Alanine and aspartate metabolism in Lactobacillus kefiranofaciens ZW3
Subsystem of AGORA2 Lactobacillus kefiranofaciens ZW3, a genome-scale metabolic model of Lactobacillus kefiranofaciens ZW3, version 2.01. It holds 5 reactions and 4 genes.
Reactions are grouped by the subsystem they have in other AGORA2 strains.

1. Alanine Racemase (ALAR), EC 5.1.1.1
   L-alanine <=> D-alanine  (cytoplasm)
   Genes: WANG_RS10165
   Rhea 20252; KEGG R00401; MetaNetX MNXR95693

2. D-alanine--D-alanine ligase (EC 6.3.2.4) (ALAALA)
   2 D-alanine + ATP => ADP + D-Alanyl-D-alanine + proton + hydrogenphosphate  (cytoplasm)
   MetaNetX MNXR614

3. Asparagine Synthase (Glutamine-Hydrolysing) (ASNS1), EC 6.3.5.4
   L-aspartate + ATP + L-glutamine + Water => AMP + L-asparagine + L-glutamate + proton + Diphosphate  (cytoplasm)
   Genes: WANG_RS09290
   Rhea 12231; KEGG R00578; MetaNetX MNXR96059

4. Aspartate Transaminase (ASPTA), EC 2.6.1.1
   2-Oxoglutarate + L-aspartate <=> L-glutamate + Oxaloacetate  (cytoplasm)
   Genes: WANG_RS03510
   Rhea 21827; KEGG R00355; MetaNetX MNXR96079

5. asparagine synthetase (ASNS2), EC 6.3.1.1
   L-aspartate + ATP + Ammonium => AMP + L-asparagine + proton + Diphosphate  (cytoplasm)
   Genes: WANG_RS08740
   MetaNetX MNXR81756